Organism: Mastacembelus armatus. Proteins placed by automatic annotation (unreviewed entries).

Sub-pathway: XMP from IMP
Step 1 of 1: IMP dehydrogenase (EC 1.1.1.205). Genes: IMPDH (A0A3Q3LEI3)
  IMP + NAD(+) + H2O = XMP + NADH + H(+) [RHEA:11708]

Pathway: XMP biosynthesis via de novo pathway (purine metabolism) in Mastacembelus armatus.
